L-leucine biosynthesis in Neokomagataea tanensis

Class: Amino-acid biosynthesis. Proteins placed by automatic annotation (unreviewed entries).

Sub-pathway: L-leucine from 3-methyl-2-oxobutanoate
Step 1 of 4: 2-isopropylmalate synthase (EC 2.3.3.13). Genes: leuA (D5366_09165, A0A4Y6V5G2)
  3-methyl-2-oxobutanoate + acetyl-CoA + H2O = (2S)-2-isopropylmalate + CoA + H(+) [RHEA:21524]
Step 2 of 4: 3-isopropylmalate dehydratase (EC 4.2.1.33). Genes: leuC (D5366_01500, A0A4Y6V276), leuD (D5366_01495, A0A4Y6V6B0)
  (2R,3S)-3-isopropylmalate = (2S)-2-isopropylmalate [RHEA:32287]
Step 3 of 4: 3-isopropylmalate dehydrogenase (EC 1.1.1.85). Genes: leuB (D5366_01490, A0A4Y6V672)
  (2R,3S)-3-isopropylmalate + NAD(+) = 4-methyl-2-oxopentanoate + CO2 + NADH [RHEA:32271]
Step 4 of 4: branched-chain-amino-acid transaminase (EC 2.6.1.42). Genes: D5366_06885 (A0A4Y6V7X6)
  L-valine + 2-oxoglutarate = 3-methyl-2-oxobutanoate + L-glutamate [RHEA:24813]
  L-isoleucine + 2-oxoglutarate = (S)-3-methyl-2-oxopentanoate + L-glutamate [RHEA:24801]
  L-leucine + 2-oxoglutarate = 4-methyl-2-oxopentanoate + L-glutamate [RHEA:18321]
